One subsystem of pAo_NRRL_35890 (panAsp-GEM), a genome-scale metabolic model of Aspergillus oryzae: 11 reactions and 9 genes.

- 5,10-methylenetetrahydrofolate + (R)-3-methyl-2-oxobutanoate + H2O => 2-dehydropantoate + tetrahydrofolate in the cytoplasm. 3-methyl-2-oxobutanoate hydroxymethyltransferase (EC 2.1.2.11), encoded by cluster_2562.
- 2-dehydropantoate + NADPH => (R)-pantoate + NADP(+) in the cytoplasm. 2-dehydropantoate 2-reductase (EC 1.1.1.169), encoded by cluster_10356 or cluster_12262 or cluster_2442.
- ATP + beta-alanine + (R)-pantoate => AMP + (R)-pantothenate + diphosphate in the cytoplasm. Pantoate--beta-alanine ligase (EC 6.3.2.1), encoded by cluster_2079.
- ATP + (R)-pantothenate => (R)-4'-phosphopantothenate + ADP in the cytoplasm. Pantothenate kinase (EC 2.7.1.33), encoded by cluster_9335.
- (R)-4'-phosphopantothenate + CTP + L-cysteine => N-((R)-4'-phosphopantothenoyl)-L-cysteine + CMP + diphosphate in the cytoplasm. Phosphopantothenate-cysteine ligase (EC 6.3.2.5), encoded by cluster_10431.
- N-((R)-4'-phosphopantothenoyl)-L-cysteine => pantetheine 4'-phosphate + CO2 in the cytoplasm. Phosphopantothenate-cysteine ligase (EC 4.1.1.36), encoded by cluster_10431.
- pantetheine 4'-phosphate + ATP => dephospho-CoA + diphosphate in the cytoplasm. Pantetheine-phosphate adenylyltransferase (EC 2.7.7.3), no gene assigned.
- ATP + dephospho-CoA => ADP + CoA in the cytoplasm. Dephospho-CoA kinase (EC 2.7.1.24), encoded by cluster_5583.
- 5,10-methylenetetrahydrofolate + (R)-3-methyl-2-oxobutanoate + H2O => 2-dehydropantoate + tetrahydrofolate in the mitochondrion. 3-methyl-2-oxobutanoate hydroxymethyltransferase (EC 2.1.2.11), encoded by cluster_2562.
- 2-dehydropantoate + NADPH => NADP(+) + (R)-pantoate in the mitochondrion. Ketol-acid reductoisomerase (EC 1.1.1.169), encoded by cluster_8081.
- L-aspartate => beta-alanine + CO2 in the cytoplasm. Aspartate 1-decarboxylase (EC 4.1.1.11), no gene assigned.

Genes: cluster_2562, cluster_10356, cluster_12262, cluster_2442, cluster_8081, cluster_2079, cluster_9335, cluster_10431, cluster_5583

Subsystem: Coenzyme A and pantothenate biosynthesis